EMBL GEMs Kaistia soli DSM 19436: Glycolysis / Gluconeogenesis
Organism: Kaistia soli DSM 19436
20 reactions and 30 genes.
The model file names no subsystems; reactions are grouped by the subsystem or pathway that their identifiers have in BiGG, VMH, KEGG or MetaCyc, so a group may be only a fragment of its pathway.

- Ethanol + NADP+ ⇌ Acetaldehyde + H+ + NADPH in the cytosol. Alcohol dehydrogenase (ethanol, NADP) (EC 1.1.1.1, 1.1.1.184, 1.1.1.2), encoded by WP_073050876.1 or WP_073052547.1 or WP_073055460.1.
- D-Glycerate 2-phosphate ⇌ H2O + Phosphoenolpyruvate in the cytosol. Enolase (EC 4.2.1.11), encoded by WP_073058485.1.
- ADP + H+ + Phosphoenolpyruvate → ATP + Pyruvate in the cytosol. Pyruvate kinase (EC 2.7.1.40), encoded by WP_073051049.1 or WP_073051447.1 or WP_073057946.1.
- D-Fructose 1,6-bisphosphate ⇌ Dihydroxyacetone phosphate + Glyceraldehyde 3-phosphate in the cytosol. Fructose-bisphosphate aldolase (EC 4.1.2.13), encoded by WP_073055917.1.
- Dihydroxyacetone phosphate ⇌ Glyceraldehyde 3-phosphate in the cytosol. Triose-phosphate isomerase (EC 5.3.1.1), encoded by WP_073054549.1 or WP_073057998.1.
- D-Fructose 6-phosphate ⇌ Dihydroxyacetone + Glyceraldehyde 3-phosphate in the cytosol. Fructose 6-phosphate aldolase (EC 4.1.2), encoded by WP_073052138.1.
- Glyceraldehyde 3-phosphate + NAD+ + Phosphate ⇌ 3-Phospho-D-glyceroyl phosphate + H+ + NADH in the cytosol. Glyceraldehyde-3-phosphate dehydrogenase (EC 1.2.1.59), encoded by WP_073057999.1.
- 3-Phospho-D-glycerate + ATP ⇌ 3-Phospho-D-glyceroyl phosphate + ADP in the cytosol. Phosphoglycerate kinase (EC 2.7.2.3), encoded by WP_073057998.1.
- D-Fructose 1,6-bisphosphate + H2O → D-Fructose 6-phosphate + Phosphate in the cytosol. Fructose-bisphosphatase (EC 3.1.3.11), encoded by WP_073050985.1 or WP_073054480.1.
- D-Glucose 6-phosphate ⇌ D-Fructose 6-phosphate in the cytosol. Glucose-6-phosphate isomerase (EC 5.3.1.9), encoded by WP_073055240.1.
- GTP + Oxaloacetate → CO2 + GDP + Phosphoenolpyruvate in the cytosol. PEPCK re (EC 4.1.1.32), encoded by WP_073053323.1.
- D-Glycerate 2-phosphate ⇌ 3-Phospho-D-glycerate in the cytosol. Phosphoglycerate mutase (EC 5.4.2.12), encoded by WP_073053232.1 or WP_073056723.1 or WP_084526847.1.
- D-Glucose 6-phosphate + H2O → D-Glucose + Phosphate in the cytosol. Glucose-6-phosphate phosphatase (EC 3.1.3.9), encoded by WP_073055931.1.
- ATP + D-Glucose → ADP + D-Glucose 6-phosphate + H+ in the cytosol. Hexokinase (D-glucose:ATP) (EC 2.7.1.2), encoded by WP_073053632.1 or WP_073054603.1 or WP_073054614.1 or WP_084527310.1.
- Glycogen → Branching glycogen in the cytosol. 1,4-alpha-glucan branching enzyme (glycogen -> bglycogen) (EC 2.4.1.18), encoded by WP_073051868.1.
- Branching glycogen + Phosphate → D-Glucose 1-phosphate in the cytosol. Glycogen phosphorylase (EC 2.4.1.1), encoded by WP_073052781.1.
- ATP + D-Glucose 1-phosphate + H+ → ADPglucose + Diphosphate in the cytosol. Glucose-1-phosphate adenylyltransferase (EC 2.7.7.27), encoded by WP_073051867.1.
- ADPglucose → ADP + Glycogen + H+ in the cytosol. Glycogen synthase (ADPGlc) (EC 2.4.1.21), encoded by WP_073051866.1.
- Glycogen + Phosphate → D-Glucose 1-phosphate in the cytosol. Glycogen phosphorylase, encoded by WP_073052781.1.
- Branching glycogen → Glycogen in the cytosol. Glycogen debranching enzyme (bglycogen -> glycogen) (EC 2.4.1.18), encoded by WP_073051865.1 or WP_073051870.1.

Genes: WP_073050876.1, WP_073052547.1, WP_073055460.1, WP_073058485.1, WP_073052138.1, WP_073055917.1, WP_073050985.1, WP_073054480.1, WP_073055931.1, WP_073057999.1, WP_073051868.1, WP_073052781.1, WP_073051866.1, WP_073051865.1, WP_073051870.1, WP_073051867.1, WP_073053632.1, WP_073054603.1, WP_073054614.1, WP_084527310.1, WP_073053323.1, WP_073055240.1, WP_073057998.1, WP_073053232.1, WP_073056723.1, WP_084526847.1, WP_073051049.1, WP_073051447.1, WP_073057946.1, WP_073054549.1